AKR1C4
Organism: Homo sapiens
Evidence: text mining, prediction, high-throughput screens or automatic expansion of pathway diagrams; not curated as such by hand
Identifier: P17516
Protein name: Aldo-keto reductase family 1 member C4

Text-mined or predicted regulation:
- NR0B1 (Nuclear receptor subfamily 0 group B member 1) induces transcription of AKR1C4 [ExTRI; PMID 18024509]
- Transcription factors without a cited paper, each regulates transcription of AKR1C4: CEBPA, CTCF, ESR1, ETS1, FOXA1, STAT1 [PAZAR, DoRothEA confidence D]